# Exopolysaccharide biosynthesis - Paracoccus alcaliphilus
KEGG pathway palp00543
Organism: Paracoccus alcaliphilus (Prokaryotes > Bacteria > Alphaproteobacteria > Paracoccus)
The steps and any description are KEGG's general ones. This genome's genes are matched to them by orthology.
Class: Metabolism > Glycan biosynthesis and metabolism

[Genes]
cysE (JHW40_16740): serine O-acetyltransferase [K00640; EC 2.3.1.30]
JHW40_22435: serine acetyltransferase [K00640; EC 2.3.1.30]
